Oxidative phosphorylation in Coturnix japonica

Class: Energy metabolism. Proteins placed by automatic annotation (unreviewed entries).

Member: cytochrome-c oxidase (EC 7.1.1.9). Genes: COI (D6R463)
  4 Fe(II)-[cytochrome c] + O2 + 8 H(+)(in) = 4 Fe(III)-[cytochrome c] + 2 H2O + 4 H(+)(out) [RHEA:11436]
Other members. Genes: ENSCJPG00005000420.1 (A0A8C2SNQ1), LOC107310447 (A0A8C2SPL4), COX7C (A0A8C2SQ90), COX4I1 (A0A8C2TWN0), LOC107312769 (A0A8C2U556), LOC107321031 (A0A8C2U982), COX5A (A0A8C2Y8M0), COX6A1 (A0A8C2YCH6), ENSCJPG00005013730.1 (A0A8C2YCQ2)
